Pathway: Aminoacyl-tRNA biosynthesis - Citricoccus sp. SGAir0253
KEGG pathway cig00970
Organism: Citricoccus sp. SGAir0253 (Prokaryotes > Bacteria > Actinomycetota > Citricoccus)
Derived from the reference map by orthology, which does not show that the pathway is active here.
Class: Genetic Information Processing > Translation

Reactions
  L-Tyrosine => L-Tyrosyl-tRNA(Tyr). ATP + L-Tyrosine + tRNA(Tyr) <=> AMP + Diphosphate + L-Tyrosyl-tRNA(Tyr) (R02918, EC 6.1.1.1). Catalysed by tyrosyl-tRNA synthetase: E7744_05925.
  L-Alanine => L-Alanyl-tRNA. ATP + L-Alanine + tRNA(Ala) <=> AMP + Diphosphate + L-Alanyl-tRNA (R03038, EC 6.1.1.7). Catalysed by alanyl-tRNA synthetase: alaS (E7744_06725).
  L-Arginine => L-Arginyl-tRNA(Arg). ATP + L-Arginine + tRNA(Arg) <=> AMP + Diphosphate + L-Arginyl-tRNA(Arg) (R03646, EC 6.1.1.19). Catalysed by arginyl-tRNA synthetase: E7744_09855.
  L-Asparaginyl-tRNA(Asn) => L-Aspartyl-tRNA(Asn). L-Asparaginyl-tRNA(Asn) + L-Glutamate + Orthophosphate + ADP <=> L-Aspartyl-tRNA(Asn) + L-Glutamine + ATP + H2O (R04212, EC 6.3.5.6). Catalysed by aspartyl-tRNA(Asn)/glutamyl-tRNA(Gln) amidotransferase subunit A: E7744_13170, gatA (E7744_10765); aspartyl-tRNA(Asn)/glutamyl-tRNA(Gln) amidotransferase subunit B: gatB (E7744_10760); aspartyl-tRNA(Asn)/glutamyl-tRNA(Gln) amidotransferase subunit C: gatC (E7744_10770).
  Glutaminyl-tRNA => L-Glutamyl-tRNA(Gln). Glutaminyl-tRNA + L-Glutamate + Orthophosphate + ADP <=> L-Glutamyl-tRNA(Gln) + L-Glutamine + ATP + H2O (R03905, EC 6.3.5.7). Catalysed by aspartyl-tRNA(Asn)/glutamyl-tRNA(Gln) amidotransferase subunit A: E7744_13170, gatA; aspartyl-tRNA(Asn)/glutamyl-tRNA(Gln) amidotransferase subunit B: gatB; aspartyl-tRNA(Asn)/glutamyl-tRNA(Gln) amidotransferase subunit C: gatC.
  Glycine => Glycyl-tRNA(Gly). ATP + Glycine + tRNA(Gly) <=> AMP + Diphosphate + Glycyl-tRNA(Gly) (R03654, EC 6.1.1.14). Catalysed by glycyl-tRNA synthetase: E7744_10715.
  L-Histidine => L-Histidyl-tRNA(His). ATP + L-Histidine + tRNA(His) <=> AMP + Diphosphate + L-Histidyl-tRNA(His) (R03655, EC 6.1.1.21). Catalysed by histidyl-tRNA synthetase: E7744_06680.
  L-Isoleucine => L-Isoleucyl-tRNA(Ile). ATP + L-Isoleucine + tRNA(Ile) <=> AMP + Diphosphate + L-Isoleucyl-tRNA(Ile) (R03656, EC 6.1.1.5). Catalysed by isoleucyl-tRNA synthetase: E7744_08890.
  L-Leucine => L-Leucyl-tRNA. ATP + L-Leucine + tRNA(Leu) <=> AMP + Diphosphate + L-Leucyl-tRNA (R03657, EC 6.1.1.4). Catalysed by leucyl-tRNA synthetase: E7744_06860.
  L-Lysine => L-Lysyl-tRNA. ATP + L-Lysine + tRNA(Lys) <=> AMP + Diphosphate + L-Lysyl-tRNA (R03658, EC 6.1.1.6). Catalysed by lysyl-tRNA synthetase, class II: lysS (E7744_00360).
  L-Methionine => L-Methionyl-tRNA. ATP + L-Methionine + tRNA(Met) <=> AMP + Diphosphate + L-Methionyl-tRNA (R03659, EC 6.1.1.10). Catalysed by methionyl-tRNA synthetase: E7744_09570.
  L-Phenylalanine => L-Phenylalanyl-tRNA(Phe). ATP + L-Phenylalanine + tRNA(Phe) <=> AMP + Diphosphate + L-Phenylalanyl-tRNA(Phe) (R03660, EC 6.1.1.20). Catalysed by phenylalanyl-tRNA synthetase alpha chain: pheS (E7744_05830); phenylalanyl-tRNA synthetase beta chain: E7744_05835.
  L-Serine => L-Seryl-tRNA(Ser). ATP + L-Serine + tRNA(Ser) <=> AMP + Diphosphate + L-Seryl-tRNA(Ser) (R03662, EC 6.1.1.11). Catalysed by seryl-tRNA synthetase: serS (E7744_00245).
  L-Threonine => L-Threonyl-tRNA(Thr). ATP + L-Threonine + tRNA(Thr) <=> AMP + Diphosphate + L-Threonyl-tRNA(Thr) (R03663, EC 6.1.1.3). Catalysed by threonyl-tRNA synthetase: E7744_08290.
  L-Tryptophan => L-Tryptophanyl-tRNA(Trp). ATP + L-Tryptophan + tRNA(Trp) <=> AMP + Diphosphate + L-Tryptophanyl-tRNA(Trp) (R03664, EC 6.1.1.2). Catalysed by tryptophanyl-tRNA synthetase: trpS (E7744_11485).
  L-Valine => L-Valyl-tRNA(Val). ATP + L-Valine + tRNA(Val) <=> AMP + Diphosphate + L-Valyl-tRNA(Val) (R03665, EC 6.1.1.9). Catalysed by valyl-tRNA synthetase: valS (E7744_08900).
  L-Aspartate => L-Aspartyl-tRNA(Asp). tRNA(Asp) + L-Aspartate + ATP <=> L-Aspartyl-tRNA(Asp) + Diphosphate + AMP (R05577, EC 6.1.1.12). Catalysed by aspartyl-tRNA synthetase: aspS (E7744_06690).
  L-Serine => L-Seryl-tRNA(Sec). ATP + L-Serine + tRNA(Sec) <=> AMP + Diphosphate + L-Seryl-tRNA(Sec) (R08218, EC 6.1.1.11). Catalysed by seryl-tRNA synthetase: serS.

Other genes on the map
  E7744_01915: tRNA-Ala [K14218]
  E7744_00045: tRNA-Ala [K14218]
  E7744_08800: tRNA-Ala [K14218]
  E7744_08805: tRNA-Ala [K14218]
  E7744_09050: tRNA-Arg [K14219]
  E7744_12360: tRNA-Arg [K14219]
  E7744_09860: tRNA-Arg [K14219]
  E7744_11870: tRNA-Arg [K14219]
  E7744_10600: tRNA-Asn [K14220]
  E7744_00545: tRNA-Asp [K14221]
  E7744_08240: tRNA-Cys [K14222]
  E7744_09545: tRNA-Gln [K14223]
  E7744_11020: tRNA-Gln [K14223]
  E7744_00540: tRNA-Glu [K14224]
  E7744_09540: tRNA-Glu [K14224]
  E7744_08935: tRNA-Gly [K14225]
  E7744_02835: tRNA-Gly [K14225]
  E7744_08235: tRNA-Gly [K14225]
  E7744_08250: tRNA-Gly [K14225]
  E7744_09095: tRNA-His [K14226]
  E7744_00040: tRNA-Ile [K14227]
  E7744_11380: tRNA-Leu [K14228]
  E7744_00125: tRNA-Leu [K14228]
  E7744_09620: tRNA-Leu [K14228]
  E7744_07640: tRNA-Leu [K14228]
  E7744_08090: tRNA-Leu [K14228]
  E7744_09605: tRNA-Lys [K14229]
  E7744_00445: tRNA-Lys [K14229]
  E7744_05620: tRNA-Met [K14230]
  E7744_03715: tRNA-Met [K14230]
  E7744_08515: tRNA-Met [K14230]
  E7744_10570: tRNA-Met [K14230]
  E7744_00550: tRNA-Phe [K14231]
  E7744_12120: tRNA-Pro [K14232]
  E7744_08930: tRNA-Pro [K14232]
  E7744_06075: tRNA-Pro [K14232]
  E7744_12440: tRNA-Ser [K14233]
  E7744_13435: tRNA-Ser [K14233]
  E7744_12300: tRNA-Ser [K14233]
  E7744_12275: tRNA-Ser [K14233]
  E7744_12035: tRNA-Thr [K14234]
  E7744_12260: tRNA-Thr [K14234]
  E7744_03710: tRNA-Thr [K14234]
  E7744_03890: tRNA-Trp [K14235]
  E7744_03665: tRNA-Tyr [K14236]
  E7744_09200: tRNA-Val [K14237]
  E7744_08245: tRNA-Val [K14237]
  E7744_12010: tRNA-Val [K14237]
  E7744_05145: tRNA-Sec [K14238]
